Organism: Oryza rufipogon

Inferred computationally, by protein orthology, from the curated rice pathway; names of forms and residue numbers follow that pathway's proteins.

Steps, following the curated links (steps without a link are placed after those that make their inputs):

Reaction 1: Conversion of allantoin to allantoate
Equation: H2O + allantoin [endoplasmic reticulum lumen] -> allantoate [endoplasmic reticulum lumen]
Catalysed by: ORUFI04G31560 [endoplasmic reticulum lumen], allantoinase activity (EC 3.5.2.5)
Where:
  allantoate = allantoic acid
Followed by: step 2

Reaction 2: Conversion of allantoate to ureidoglycine
Equation: H2O + allantoate [endoplasmic reticulum lumen] -> S-ureidoglycine [endoplasmic reticulum lumen] + CO2 [endoplasmic reticulum lumen] + NH4+ [endoplasmic reticulum lumen]
Catalysed by: ORUFI06G25760 [endoplasmic reticulum lumen], allantoate deiminase activity (EC 3.5.3.9)
Where:
  S-ureidoglycine = (S)-2-ureidoglycine zwitterion
Followed by: step 3

Reaction 3: Conversion of ureidoglycine to ureidoglycolate
Equation: S-ureidoglycine [endoplasmic reticulum lumen] + H2O -> S-(-)-Ureidoglycolate [endoplasmic reticulum lumen] + NH4+ [endoplasmic reticulum lumen]
Catalysed by: ORUFI07G15450 [endoplasmic reticulum lumen], ureidoglycine aminohydrolase activity (EC 3.5.3.26)
Where:
  S-(-)-Ureidoglycolate = (-)-ureidoglycolic acid
Followed by: step 4

Reaction 4: Conversion of ureidoglycolate to glyoxylate
Equation: H2O + S-(-)-Ureidoglycolate [endoplasmic reticulum lumen] -> glyoxylate [endoplasmic reticulum lumen] + CO2 [endoplasmic reticulum lumen] + NH4+ [endoplasmic reticulum lumen]
Catalysed by: ORUFI12G19800 [endoplasmic reticulum lumen], ureidoglycolate hydrolase activity (EC 3.5.1.116)
Where:
  glyoxylate = glyoxylic acid
Followed by: step 5

Reaction 5: Conversion of glyoxylate to 2-hydroxy-3-oxopropanoic acid
Equation: glyoxylate -> 2-hydroxy-3-oxopropanoic acid + CO2
Takes place in: plastid stroma
Catalysed by: ORUFI01G04060, tartronate-semialdehyde synthase activity (EC 4.1.1.47)

Reaction 6: Conversion of glycerate to 3-phosphoglycerate
Equation: D-glycerate + ATP -> ADP + 3PG
Takes place in: plastid stroma
Catalysed by: ORUFI01G29740 [chloroplast], glycerate kinase activity (EC 2.7.1.31)
Where:
  D-glycerate = D-glyceric acid
  3PG = 3-phosphonato-D-glycerate(3-)

Members (6): ORUFI01G04060, ORUFI01G29740, ORUFI04G31560, ORUFI06G25760, ORUFI07G15450, ORUFI12G19800

Name of the pathway: Allantoin degradation
Plant Reactome R-ORU-1119502; GO: allantoin catabolic process (GO:0000256)

Parent pathway: Amine and polyamine biosynthesis